Folate biosynthesis - Candidatus Phytoplasma mali
KEGG pathway pml00790
Organism: Candidatus Phytoplasma mali (Prokaryotes > Bacteria > Mycoplasmatota > Phytoplasma)
Derived from the reference map by orthology, which does not show that the pathway is active here.
Only part of this genome's gene assignments is listed here.
Class: Metabolism > Metabolism of cofactors and vitamins

Reactions:
* Dihydrofolate <=> Tetrahydrofolate. Tetrahydrofolate + NAD+ <=> Dihydrofolate + NADH + H+ (R00936, EC 1.5.1.3). Catalysed by dihydrofolate reductase: folA (ATP_00321).
* Dihydrofolate <=> Tetrahydrofolate. Tetrahydrofolate + NADP+ <=> Dihydrofolate + NADPH + H+ (R00939, EC 1.5.1.3). Catalysed by dihydrofolate reductase: folA.
* Dihydrofolate <=> Folate. Dihydrofolate + NAD+ <=> Folate + NADH + H+ (R02235, EC 1.5.1.3). Catalysed by dihydrofolate reductase: folA.
* Folate => Tetrahydrofolate. Tetrahydrofolate + 2 NAD+ <=> Folate + 2 NADH + 2 H+ (R00937, EC 1.5.1.3). Catalysed by dihydrofolate reductase: folA.
* Folate => Tetrahydrofolate. Tetrahydrofolate + 2 NADP+ <=> Folate + 2 NADPH + 2 H+ (R00940, EC 1.5.1.3). Catalysed by dihydrofolate reductase: folA.
* Dihydrofolate <=> Folate. Dihydrofolate + NADP+ <=> Folate + NADPH + H+ (R02236, EC 1.5.1.3). Catalysed by dihydrofolate reductase: folA.
* 7,8-Dihydrobiopterin => Tetrahydrobiopterin. Tetrahydrobiopterin + NADP+ <=> 7,8-Dihydrobiopterin + NADPH + H+ (R11765, EC 1.5.1.3). Catalysed by dihydrofolate reductase: folA.
